One subsystem of 2838947.3 (emmamglass/ProbioticsAndWomensHealth), a genome-scale metabolic model of Enterobacter quasimori: 15 reactions and 28 genes.
The model file names no subsystems; reactions are grouped by the subsystem or pathway that their identifiers have in BiGG, VMH, KEGG or MetaCyc, so a group may be only a fragment of its pathway.
Gene identifiers with a prefix, such as bme:BMEI1446, appear to be sequence matches in KEGG and can belong to other species.

1. Phosphoglycolate Phosphatase, Glyoxysomal, EC 3.1.3.18
   2-Phosphoglycolate + H2O → Glycolate + Phosphate  (cytosol)
   Genes: bme:BMEI1446 or eau:DI57_20200

2. Glyoxylate Reductase (Nadp+), EC 1.1.1.26, 1.1.1.79
   NADP + Glycolate ⇌ NADPH + Glyoxalate + H+  (cytosol)
   Genes: ecle:ECNIH2_08900 or ekb:BFV64_00785

3. ICL, EC 4.1.3.1
   D-threo-Isocitric acid ⇌ Glyoxalate + Succinate  (cytosol)
   Genes: enx:NI40_001095

4. 2-Keto-4-Hydroxyglutaric Aldolase, EC 4.1.3.16, 4.1.3.42
   4-Hydroxy-2-oxoglutarate ⇌ Pyruvate + Glyoxalate  (cytosol)
   Genes: eclz:LI64_13015

5. (S)-2-Hydroxy-Acid Oxidase, EC 1.1.3.15
   O2 + Glycolate → H2O2 + Glyoxalate  (cytosol)
   Genes: nfn:NFRAN_1443

6. Hydroxypyruvate Aldose-Ketose-Isomerase, EC 5.3.1.22
   Hydroxypyruvate ⇌ Tartronate semialdehyde  (cytosol)
   Genes: obj:EIO64_07070

7. (R)-Glycerate:NADP+ oxidoreductase, EC 1.1.1.60
   NADP + Glycerate ⇌ NADPH + H+ + Tartronate semialdehyde  (cytosol)
   Genes: eclo:ENC_33710

8. 2-Hydroxy-3-Oxopropionate Reductase, EC 1.1.1.60
   NAD + Glycerate ⇌ NADH + H+ + Tartronate semialdehyde  (cytosol)
   Genes: eclo:ENC_33710

9. Formyltetrahydrofolate Hydrolase, EC 3.5.1.10
   H2O + 10-Formyltetrahydrofolate ⇌ Formate + H+ + Tetrahydrofolate  (cytosol)
   Genes: enx:NI40_012885

10. Nad+ Oxidoreductase, EC 1.17.1.9, 1.2.1.2
   NAD + Formate → NADH + CO2  (cytosol)
   Genes: ecln:ECNIH4_22430 or ecln:ECNIH4_22435 or boi:BLM15_12070 or dtx:ATSB10_32540 or atu:Atu1548 or psw:LK03_16515 or pfq:QQ39_17330 or echg:FY206_24190 or smar:SM39_4403

11. Aminomethyltransferase, EC 1.4.4.2, 1.8.1.4, 2.1.2.10
   NAD + Glycine + Tetrahydrofolate ⇌ NADH + CO2 + NH3 + 5-10-Methylenetetrahydrofolate  (cytosol)
   Genes: lni:CWR52_16670 or ern:BFV67_18060 or ecle:ECNIH2_04715 or bsed:DN745_17140 or eau:DI57_00830

12. tartrate dehydrogenase, EC 1.1.1.93
   Tartrate + NAD ⇌ Oxaloglycolate + NADH + H+  (cytosol)
   Genes: lee:DVA44_11800

13. meso-Tartaric acid:NAD+ oxidoreductase, EC 1.1.1.93
   meso-Tartrate + NAD ⇌ NADH + H+ + Oxaloglycolate  (cytosol)
   Genes: lee:DVA44_11800

14. CAT, EC 1.11.1.21, 1.11.1.6
   2 H2O2 → 2 H2O + O2  (cytosol)
   Genes: lni:CWR52_03095 or kpe:KPK_2233

15. Glycolaldehyde Dehydrogenase, EC 1.2.1.21
   H2O + NAD + Glycolaldehyde → NADH + 2 H+ + Glycolate  (cytosol)
   Genes: exf:BFV63_10620

Genes: ecln:ECNIH4_22430, ecln:ECNIH4_22435, boi:BLM15_12070, dtx:ATSB10_32540, atu:Atu1548, psw:LK03_16515, pfq:QQ39_17330, echg:FY206_24190, smar:SM39_4403, bme:BMEI1446, eau:DI57_20200, obj:EIO64_07070, lni:CWR52_16670, ern:BFV67_18060, ecle:ECNIH2_04715, bsed:DN745_17140, eau:DI57_00830, enx:NI40_012885, eclo:ENC_33710, lee:DVA44_11800, enx:NI40_001095, lni:CWR52_03095, kpe:KPK_2233, exf:BFV63_10620, eclz:LI64_13015, ecle:ECNIH2_08900, ekb:BFV64_00785, nfn:NFRAN_1443

Subsystem: Glyoxylate and dicarboxylate metabolism